Peptidoglycan biosynthesis in Deefgea piscis

Class: Cell wall biogenesis. Proteins placed by automatic annotation (unreviewed entries).

Member: D-alanine--D-alanine ligase (EC 6.3.2.4). Genes: ddl (HQN60_07150, A0A6M8SP72)
  2 D-alanine + ATP = D-alanyl-D-alanine + ADP + phosphate + H(+) [RHEA:11224]
Member: UDP-N-acetylmuramate dehydrogenase (EC 1.3.1.98). Genes: murB (HQN60_10665, A0A6M8SPD5)
  UDP-N-acetyl-alpha-D-muramate + NADP(+) = UDP-N-acetyl-3-O-(1-carboxyvinyl)-alpha-D-glucosamine + NADPH + H(+) [RHEA:12248]
Member: glutamate racemase (EC 5.1.1.3). Genes: murI (HQN60_14950, A0A6M8SRU7)
  L-glutamate = D-glutamate [RHEA:12813]
Member: UDP-N-acetylmuramoyl-L-alanine--D-glutamate ligase (EC 6.3.2.9). Genes: murD (HQN60_07130, A0A6M8SQS9)
  UDP-N-acetyl-alpha-D-muramoyl-L-alanine + D-glutamate + ATP = UDP-N-acetyl-alpha-D-muramoyl-L-alanyl-D-glutamate + ADP + phosphate + H(+) [RHEA:16429]
Member: UDP-N-acetylglucosamine 1-carboxyvinyltransferase (EC 2.5.1.7). Genes: murA (HQN60_04510, A0A6M8SLR4)
  phosphoenolpyruvate + UDP-N-acetyl-alpha-D-glucosamine = UDP-N-acetyl-3-O-(1-carboxyvinyl)-alpha-D-glucosamine + phosphate [RHEA:18681]
Member: UDP-N-acetylmuramate--L-alanine ligase (EC 6.3.2.8). Genes: murC (HQN60_07145, A0A6M8SSU0)
  UDP-N-acetyl-alpha-D-muramate + L-alanine + ATP = UDP-N-acetyl-alpha-D-muramoyl-L-alanine + ADP + phosphate + H(+) [RHEA:23372]
Member: UDP-N-acetylmuramoyl-L-alanyl-D-glutamate--2,6-diaminopimelate ligase (EC 6.3.2.13). Genes: murE (HQN60_07115, A0A6M8SSZ1)
  UDP-N-acetyl-alpha-D-muramoyl-L-alanyl-D-glutamate + meso-2,6-diaminopimelate + ATP = UDP-N-acetyl-alpha-D-muramoyl-L-alanyl-gamma-D-glutamyl-meso-2,6-diaminopimelate + ADP + phosphate + H(+) [RHEA:23676]
Member: peptidoglycan glycosyltransferase (EC 2.4.99.28). Genes: HQN60_08265 (A0A6M8SNE7), mtgA (HQN60_01470, A0A6M8SPN8), ftsW (HQN60_07135, A0A6M8SUV5), rodA (HQN60_04360, A0A6M8SVN0)
  [GlcNAc-(1->4)-Mur2Ac(oyl-L-Ala-gamma-D-Glu-L-Lys-D-Ala-D-Ala)](n)-di-trans,octa-cis-undecaprenyl diphosphate + beta-D-GlcNAc-(1->4)-Mur2Ac(oyl-L-Ala-gamma-D-Glu-L-Lys-D-Ala-D-Ala)-di-trans,octa-cis-undecaprenyl diphosphate = [GlcNAc-(1->4)-Mur2Ac(oyl-L-Ala-gamma-D-Glu-L-Lys-D-Ala-D-Ala)](n+1)-di-trans,octa-cis-undecaprenyl diphosphate + di-trans,octa-cis-undecaprenyl diphosphate + H(+) [RHEA:23708]
Member: UDP-N-acetylmuramoyl-tripeptide--D-alanyl-D-alanine ligase (EC 6.3.2.10). Genes: murF (HQN60_07120, A0A6M8T2D2)
  D-alanyl-D-alanine + UDP-N-acetyl-alpha-D-muramoyl-L-alanyl-gamma-D-glutamyl-meso-2,6-diaminopimelate + ATP = UDP-N-acetyl-alpha-D-muramoyl-L-alanyl-gamma-D-glutamyl-meso-2,6-diaminopimeloyl-D-alanyl-D-alanine + ADP + phosphate + H(+) [RHEA:28374]
Member: phospho-N-acetylmuramoyl-pentapeptide-transferase (EC 2.7.8.13). Genes: mraY (HQN60_07125, A0A6M8SXP4)
  UDP-N-acetyl-alpha-D-muramoyl-L-alanyl-gamma-D-glutamyl-meso-2,6-diaminopimeloyl-D-alanyl-D-alanine + di-trans,octa-cis-undecaprenyl phosphate = di-trans,octa-cis-undecaprenyl diphospho-N-acetyl-alpha-D-muramoyl-L-alanyl-D-glutamyl-meso-2,6-diaminopimeloyl-D-alanyl-D-alanine + UMP [RHEA:28386]
Member: undecaprenyldiphospho-muramoylpentapeptide beta-N-acetylglucosaminyltransferase (EC 2.4.1.227). Genes: murG (HQN60_07140, A0A6M8SVR8)
  di-trans,octa-cis-undecaprenyl diphospho-N-acetyl-alpha-D-muramoyl-L-alanyl-D-glutamyl-meso-2,6-diaminopimeloyl-D-alanyl-D-alanine + UDP-N-acetyl-alpha-D-glucosamine = di-trans,octa-cis-undecaprenyl diphospho-[N-acetyl-alpha-D-glucosaminyl-(1->4)]-N-acetyl-alpha-D-muramoyl-L-alanyl-D-glutamyl-meso-2,6-diaminopimeloyl-D-alanyl-D-alanine + UDP + H(+) [RHEA:31227]
Other members. Genes: ftsI (HQN60_07110, A0A6M8SMX2), murJ (HQN60_03215, A0A6M8SNP6), HQN60_10030 (A0A6M8SP70), mrdA (HQN60_04355, A0A6M8SPB2), HQN60_09770 (A0A6M8SU07)
